EIF4EBP3: predicted functional interactions
Reactome functional interaction network. Organism: Homo sapiens.

- EIF4EBP3 has a predicted functional interaction (classifier score) with EIF4E (0.91), EIF4E2 (0.93).